# Solute transport > carrier-mediated transport > MFS superfamily > SP family > monosaccharide transporter (ERD6)

Organism: Helianthus annuus
Source: MapMan bin assignment (PLAZA 5.0)

Genes assigned to this bin (12):
HanXRQChr01g0003201 HanXRQChr02g0040801 HanXRQChr04g0105161 HanXRQChr05g0153611 HanXRQChr05g0158821 HanXRQChr06g0174151 HanXRQChr09g0274601 HanXRQChr10g0282991 HanXRQChr11g0338491 HanXRQChr12g0377241 HanXRQChr17g0539121 HanXRQChr17g0539131

Identifier: 24.2.2.1.5
Parent bin: Solute transport > carrier-mediated transport > MFS superfamily > SP family
